UMP biosynthesis via salvage pathway in Komagataeibacter swingsii

Class: Pyrimidine metabolism. Proteins placed by automatic annotation (unreviewed entries).

Sub-pathway: UMP from uracil
Step 1 of 1: uracil phosphoribosyltransferase (EC 2.4.2.9). Genes: upp (CFR76_00850, A0A2V4RU93)
  UMP + diphosphate = 5-phospho-alpha-D-ribose 1-diphosphate + uracil [RHEA:13017]
